3',5'-cyclic AMP degradation in Drosophila ananassae

Class: Purine metabolism. Proteins placed by automatic annotation (unreviewed entries).

Other members. Genes: Dana\GF13070 (GF13070, B3MFI3)
